A KEGG organism pathway
Organism: Stenella coeruleoalba (striped dolphin)
Projected from a reference pathway through KEGG orthologs, so not all of it need apply to this organism.
Only part of this genome's gene assignments is listed here.

Reaction sequence 1 (genes listed for only part of it):
(1) L-Methionine => S-Adenosyl-L-methionine. Orthophosphate + Diphosphate + S-Adenosyl-L-methionine <=> ATP + L-Methionine + H2O (R00177, EC 2.5.1.6). Catalysed by S-adenosylmethionine synthetase: MAT1A (307175203), MAT2B (307183687), MAT2A (307195873).
(2) S-Adenosyl-L-methionine => S-Adenosyl-L-homocysteine. S-Adenosyl-L-methionine + DNA cytosine <=> S-Adenosyl-L-homocysteine + 5-Methylcytosine in DNA (R04858, EC 2.1.1.37). Catalysed by DNA (cytosine-5)-methyltransferase 3: DNMT3A (307196588).
(3) S-Adenosyl-L-homocysteine => L-Homocysteine. Reaction R00192.
(4) L-Serine + L-Homocysteine => L-Cystathionine. L-Serine + L-Homocysteine <=> L-Cystathionine + H2O (R01290, EC 4.2.1.22). Catalysed by cystathionine beta-synthase: CBS (307187026).

Further reactions:
* S-Methyl-5-thio-D-ribose 1-phosphate <=> S-Methyl-5-thio-D-ribulose 1-phosphate (R04420, EC 5.3.1.23). Catalysed by methylthioribose-1-phosphate isomerase: MRI1 (307184177).
* 1,2-Dihydroxy-5-(methylthio)pent-1-en-3-one => 4-Methylthio-2-oxobutanoic acid. 1,2-Dihydroxy-5-(methylthio)pent-1-en-3-one + Oxygen <=> 4-Methylthio-2-oxobutanoic acid + Formate (R07364, EC 1.13.11.54). Catalysed by 1,2-dihydroxy-3-keto-5-methylthiopentene dioxygenase: ADI1 (307196336).
* 4-Methylthio-2-oxobutanoic acid => L-Methionine. 4-Methylthio-2-oxobutanoic acid + L-Glutamate <=> L-Methionine + 2-Oxoglutarate (R07396, EC 2.6.1.5). Catalysed by tyrosine aminotransferase: TAT (307178765).
* L-Cystathionine => L-Homocysteine. L-Cystathionine + H2O <=> L-Homocysteine + Ammonia + Pyruvate (R01286, EC 4.4.1.13). Catalysed by kynurenine---oxoglutarate transaminase / cysteine-S-conjugate beta-lyase / glutamine---phenylpyruvate transaminase: KYAT3 (307184322), KYAT1 (307188725).
* 1,2-Dihydroxy-5-(methylthio)pent-1-en-3-one => 3-(Methylthio)propanoate. 1,2-Dihydroxy-5-(methylthio)pent-1-en-3-one + Oxygen <=> 3-(Methylthio)propanoate + Formate + CO (R07363, EC 1.13.11.53). Catalysed by 1,2-dihydroxy-3-keto-5-methylthiopentene dioxygenase: ADI1.
* L-Homocysteine => L-Methionine. Betaine + L-Homocysteine <=> N,N-Dimethylglycine + L-Methionine (R02821, EC 2.1.1.5). Catalysed by betaine-homocysteine S-methyltransferase: ACYUVP_009868 (307184595).
* L-Homocysteine => L-Methionine. S-Methyl-L-methionine + L-Homocysteine <=> 2 L-Methionine (R11063, EC 2.1.1.10). Catalysed by homocysteine S-methyltransferase: BHMT2 (307183848).
* (S)-2-Aminobutanoate => gamma-L-Glutamyl-L-2-aminobutyrate. ATP + L-Glutamate + (S)-2-Aminobutanoate <=> ADP + Orthophosphate + gamma-L-Glutamyl-L-2-aminobutyrate (R10993, EC 6.3.2.2). Catalysed by glutamate---cysteine ligase catalytic subunit: GCLC (307193345).
* gamma-L-Glutamyl-L-2-aminobutyrate => Ophthalmate. ATP + gamma-L-Glutamyl-L-2-aminobutyrate + Glycine <=> ADP + Orthophosphate + Ophthalmate (R10994, EC 6.3.2.3). Catalysed by glutathione synthase: GSS (307199032).
* 2-Oxobutanoate <=> (S)-2-Aminobutanoate. L-Alanine + 2-Oxobutanoate <=> Pyruvate + (S)-2-Aminobutanoate (R10992, EC 2.6.1.44). Catalysed by alanine-glyoxylate transaminase / (R)-3-amino-2-methylpropionate-pyruvate transaminase: AGXT2 (307184485).
* L-Cysteine <=> Pyruvate. L-Cysteine + H2O <=> Hydrogen sulfide + Pyruvate + Ammonia (R00782, EC 4.4.1.13). Catalysed by kynurenine---oxoglutarate transaminase / cysteine-S-conjugate beta-lyase / glutamine---phenylpyruvate transaminase: KYAT3, KYAT1.
* 3-Sulfino-L-alanine => 3-Sulfinylpyruvate. 3-Sulfino-L-alanine + 2-Oxoglutarate <=> 3-Sulfinylpyruvate + L-Glutamate (R02619, EC 2.6.1.1). Catalysed by aspartate aminotransferase, mitochondrial: GOT2 (307178256).
* L-Cysteine <=> Mercaptopyruvate. L-Cysteine + 2-Oxoglutarate <=> Mercaptopyruvate + L-Glutamate (R00895, EC 2.6.1.3). Catalysed by cysteine transaminase: CISD1 (307175024).
* Mercaptopyruvate => 3-Mercaptolactate. 3-Mercaptolactate + NAD+ <=> Mercaptopyruvate + NADH + H+ (R03104, EC 1.1.1.27). Catalysed by L-lactate dehydrogenase: ACYUVP_004143 (307178870), LDHA (307189791), LDHB (307193634), ACYUVP_020550 (307195277).
* L-Cysteine <=> Mercaptopyruvate. L-Cysteine + 2-Oxoglutarate <=> Mercaptopyruvate + Glutamate (R00896, EC 2.6.1.1). Catalysed by aspartate aminotransferase, mitochondrial: GOT2.
* L-Cysteate <=> 3-Sulfopyruvate. L-Cysteate + 2-Oxoglutarate <=> 3-Sulfopyruvate + L-Glutamate (R02433, EC 2.6.1.1). Catalysed by aspartate aminotransferase, mitochondrial: GOT2.
* L-Cystine => Thiocysteine. L-Cystine + H2O <=> Pyruvate + Ammonia + Thiocysteine (R02408, EC 4.4.1.13). Catalysed by kynurenine---oxoglutarate transaminase / cysteine-S-conjugate beta-lyase / glutamine---phenylpyruvate transaminase: KYAT3, KYAT1.
* (2R)-3-Sulfolactate <=> 3-Sulfopyruvate. (2R)-3-Sulfolactate + NAD+ <=> 3-Sulfopyruvate + NADH + H+ (R07136, EC 1.1.1.37). Catalysed by malate dehydrogenase: MDH2 (307197774).

Name of this pathway: Cysteine and methionine metabolism - Stenella coeruleoalba (striped dolphin)
KEGG pathway scoo00270
Class: Metabolism > Amino acid metabolism

Cysteine and methionine are sulfur-containing amino acids. Cysteine is synthesized from serine through different pathways in different organism groups. In bacteria and plants, cysteine is converted from serine (via acetylserine) by transfer of hydrogen sulfide. In animals, methionine-derived homocysteine is used as sulfur source and its condensation product with serine (cystathionine) is converted to cysteine. Cysteine is metabolized to pyruvate in multiple routes. Methionine is an essential amino acid, which animals cannot synthesize. In bacteria and plants, methionine is synthesized from aspartate. S-Adenosylmethionine (SAM), synthesized from methionine and ATP, is a methyl group donor in many important transfer reactions including DNA methylation for regulation of gene expression. SAM may also be used to regenerate methionine in the methionine salvage pathway.
